Epor
Organism: Rattus norvegicus (translated from human by orthology)
Identifier: Q07303
Protein name: Erythropoietin receptor

Regulation collected from pathway and interaction resources:
Phosphorylation at Tyr455 by Jak2 [HPRD, KEA, PhosphoNetworks, PhosphoSite, SIGNOR, phosphoELM; PMID 12441334, 10579919, 11443118, 12027890]